complex N-linked glycan biosynthesis (vertebrates) in Dictyota dichotoma
Subsystem of 16bestgem Dictyota dichotoma MALE, a genome-scale metabolic model of Dictyota dichotoma. It holds 4 reactions and 12 genes.

- UDP-N-acetyl-α-D-glucosamine + Man5(GlcNAc)2-[protein] (isomer 5A1,2) -> H+ + Man5(GlcNAc)3-[protein] + UDP in the cytosol. 2.4.1.101-RXN, encoded by (D_dichotoma_M_contig1205_1659_1) or (D_dichotoma_M_contig1451_3311_1).
- UDP-N-acetyl-α-D-glucosamine + Man3(GlcNAc)4-[protein] -> a {β-D-GlcNAc-(1→2)-[β-D-GlcNAc-(1→4)]-α-D-Man-(1→3)-[β-D-GlcNAc-(1→2)-α-D-Man-(1→6)]-β-D-Man-(1→4)-β-D-GlcNAc-(1→4)-β-D-GlcNAc}-N-Asn-[protein] + UDP + H+ in the cytosol. GnTIV, encoded by (D_dichotoma_M_contig515_15581_1) or (D_dichotoma_M_contig281_9720_1) or (D_dichotoma_M_contig442_14117_1).
- UDP-N-acetyl-α-D-glucosamine + a {β-D-GlcNAc-(1→2)-[β-D-GlcNAc-(1→4)]-α-D-Man-(1→3)-[β-D-GlcNAc-(1→2)-α-D-Man-(1→6)]-β-D-Man-(1→4)-β-D-GlcNAc-(1→4)-β-D-GlcNAc}-N-Asn-[protein] -> a {β-D-GlcNAc-(1→2)-[β-D-GlcNAc-(1→4)]-α-D-Man-(1→3)-[β-D-GlcNAc-(1→2)-[β-D-GlcNAc-(1→6)]-α-D-Man-(1→6)]-β-D-Man-(1→4)-β-D-GlcNAc-(1→4)-β-D-GlcNAc}-N-Asn-[protein] + H+ + UDP in the cytosol. GnTV, encoded by D_dichotoma_M_contig16_4165_1.
- GDP-β-L-fucose + Man3(GlcNAc)4-[protein] -> an N4-{β-D-GlcNAc-(1→2)-α-D-Man-(1→3)-[β-D-GlcNAc-(1→2)-α-D-Man-(1→6)]-β-D-Man-(1→4)-β-D-GlcNAc-(1→4)-[α-L-Fuc-(1→6)]-β-D-GlcNAc}-N-Asn-[protein] + GDP + H+ in the cytosol. FucT, encoded by (D_dichotoma_M_contig1835_5442_1 and D_dichotoma_M_contig2154_7136_1 and D_dichotoma_M_contig1032_354_1) or (D_dichotoma_M_contig2457_8431_1) or (D_dichotoma_M_contig803_18890_1) or (D_dichotoma_M_contig393_12964_1) or (D_dichotoma_M_contig1835_5442_1 and D_dichotoma_M_contig1032_354_1 and D_dichotoma_M_contig2154_7136_1 and D_dichotoma_M_contig2457_8431_1 and D_dichotoma_M_contig803_18890_1 and D_dichotoma_M_contig393_12964_1).

Genes: D_dichotoma_M_contig1205_1659_1, D_dichotoma_M_contig1451_3311_1, D_dichotoma_M_contig515_15581_1, D_dichotoma_M_contig281_9720_1, D_dichotoma_M_contig442_14117_1, D_dichotoma_M_contig16_4165_1, D_dichotoma_M_contig1835_5442_1, D_dichotoma_M_contig2154_7136_1, D_dichotoma_M_contig1032_354_1, D_dichotoma_M_contig2457_8431_1, D_dichotoma_M_contig803_18890_1, D_dichotoma_M_contig393_12964_1